AGORA2 Bacillus massiliosenegalensis JC6: Nucleotide interconversion
Organism: Bacillus massiliosenegalensis JC6
55 reactions and 37 genes.

reaction | equation | compartment | EC | gene rule | PMID
2,3-Cyclic UMP 3-nucleotidohydrolase | 2,3-cyclic UMP(1-) + H2O => 3-UMP(2-) + H+ | cytosol | 3.1.4.16 | BMSHG_RS15590 | -
2,3-Cyclic CMP 3-nucleotidohydrolase | 2,3-Cyclic CMP + H2O => 3-cmp + H+ | cytosol | 3.1.4.16 | BMSHG_RS15590 | -
2,3-Cyclic AMP 3-nucleotidohydrolase | 2,3-Cyclic AMP + H2O => 3-AMP(2-) + H+ | cytosol | 3.1.4.16 | BMSHG_RS15590 | -
2,3-Cyclic GMP 3-nucleotidohydrolase | 2,3-Cyclic GMP + H2O => 3-GMP + H+ | cytosol | 3.1.4.16 | BMSHG_RS15590 | -
Adenylate Kinase | AMP + ATP <=> 2 ADP | cytosol | 2.7.4.3 | BMSHG_RS24495 | -
adenylate kinase (Inorganic triphosphate) | AMP + triphosphate(5-) <=> ADP + Diphosphate | cytosol | 2.7.4.3 | BMSHG_RS24495 | -
Adenylate Cyclase | ATP => 3,5-cyclic AMP(1-) + Diphosphate | cytosol | 4.6.1.1 | BMSHG_RS04365 or BMSHG_RS04365 | -
ADPribose Diphosphatase | ADPribose + H2O => AMP + 2 H+ + alpha-D-Ribose 5-phosphate | cytosol | 3.6.1.13 | BMSHG_RS10375 | -
Adenylosuccinate Synthase | L-aspartate + GTP + IMP => N6-(1,2-Dicarboxyethyl)-AMP + GDP + 2 H+ + phosphate | cytosol | 6.3.4.4 | BMSHG_RS25005 | -
3, 5-Bisphosphate Nucleotidase | H2O + adenosine 3,5-bismonophosphate(4-) => AMP + phosphate | cytosol | 3.1.3.7, 3.1.3.97 | - | -
ATPcytidine 5-Phosphotransferase | ATP + Cytidine => ADP + CMP + H+ | cytosol | 2.7.1.213, 2.7.1.48 | BMSHG_RS11545 or BMSHG_RS21430 | -
cytidine kinase (GTP) | Cytidine + GTP => CMP + GDP + H+ | cytosol | 2.7.1.213, 2.7.1.48 | BMSHG_RS11545 or BMSHG_RS21430 | -
Cytidylate Kinase (CMP) | ATP + CMP <=> ADP + CDP | cytosol | 2.7.4.14, 2.7.4.25 | BMSHG_RS10060 | -
Nucleoside-Diphosphate Kinase (ATP:CDP) | ATP + CDP <=> ADP + CTP | cytosol | 2.7.4.6 | BMSHG_RS09965 | -
Ribonucleoside-Diphosphate Reductase (CDP) | CDP + Reduced thioredoxin => dCDP + H2O + Oxidized thioredoxin | cytosol | 1.17.4.1 | BMSHG_RS04700 or BMSHG_RS04695 | -
Cytidylate Kinase (dCMP) | ATP + dCMP <=> ADP + dCDP | cytosol | 2.7.4.13, 2.7.4.14, 2.7.4.25 | BMSHG_RS10060 | -
Nucleoside-Diphosphate Kinase (ATP:dCDP) | ATP + dCDP <=> ADP + dCTP | cytosol | 2.7.4.6 | BMSHG_RS09965 | -
Deoxyuridine Kinase (ATP:Deoxyuridine) | ATP + Deoxyuridine => ADP + dUMP + H+ | cytosol | 2.7.1.145, 2.7.1.21 | BMSHG_RS08315 | -
Thymidylate Synthase | dUMP + 5,10-Methylenetetrahydrofolate => 7,8-Dihydrofolate + dTMP | cytosol | 2.1.1.45 | BMSHG_RS18110 | -
DTMP Kinase | ATP + dTMP => ADP + dTDP | cytosol | 2.7.4.12, 2.7.4.13, 2.7.4.9 | BMSHG_RS24920 | -
Nucleoside-Diphosphate Kinase (ATP:dTDP) | ATP + dTDP <=> ADP + dTTP | cytosol | 2.7.4.6 | BMSHG_RS09965 | -
Deoxyuridine Phosphorylase | Deoxyuridine + phosphate <=> 2-Deoxy-D-ribose 1-phosphate + uracil | cytosol | 2.4.2.1, 2.4.2.2, 2.4.2.3, 2.4.2.4 | (BMSHG_RS17970 or BMSHG_RS06910 or BMSHG_RS10340) or BMSHG_RS10335 | -
IMP Dehydrogenase | H2O + IMP + NAD+ => H+ + NADH + Xanthosine 5-phosphate | cytosol | 1.1.1.205 | BMSHG_RS03090 or BMSHG_RS25165 | -
GMP Synthase | ATP + L-glutamine + H2O + Xanthosine 5-phosphate => AMP + L-glutamate + GMP + 2 H+ + Diphosphate | cytosol | 6.3.5.2 | - | -
Guanylate Kinase (GMP:ATP) | ATP + GMP <=> ADP + GDP | cytosol | 2.7.4.8 | BMSHG_RS22440 or BMSHG_RS02425 | -
guanylate kinase (GMPdATP) | dATP + GMP <=> dADP + GDP | cytosol | 2.7.4.8 | BMSHG_RS02425 or BMSHG_RS22440 | -
Nucleoside-Diphosphate Kinase (ATP:dADP) | ATP + dADP <=> ADP + dATP | cytosol | 2.7.4.6 | BMSHG_RS09965 | -
ATP:AMP Phosphotransferase Ec:2.7.4.11 | ATP + dAMP(2-) <=> ADP + dADP | cytosol | 2.7.4.11 | BMSHG_RS24495 | -
5-Nucleotidase (GMP) | GMP + H2O => Guanosine + phosphate | cytosol | 3.1.3.5 | BMSHG_RS16420 or BMSHG_RS27025 | -
5-Nucleotidase (XMP) | H2O + Xanthosine 5-phosphate => phosphate + xanthosine | cytosol | 3.1.3.5 | BMSHG_RS27025 or BMSHG_RS16420 | -
Purine-Nucleoside Phosphorylase (Xanthosine) | phosphate + xanthosine <=> alpha-D-Ribose 1-phosphate + Xanthine | cytosol | 2.4.2.-, 2.4.2.1 | BMSHG_RS06910 or BMSHG_RS10340 or BMSHG_RS17970 | -
Purine-Nucleoside Phosphorylase (Adenosine) | Adenosine + phosphate <=> Adenine + alpha-D-Ribose 1-phosphate | cytosol | 2.4.2.1 | BMSHG_RS06910 or BMSHG_RS10340 or BMSHG_RS17970 | -
adenine deaminase | Adenine + H2O + H+ => Hypoxanthine + Ammonium | cytosol | 3.5.4.2 | BMSHG_RS06125 or BMSHG_RS16245 | -
hypoxanthine dehydrogenase | H2O + Hypoxanthine + NAD+ => H+ + NADH + Xanthine | cytosol | 1.17.1.4 | (BMSHG_RS20410 or BMSHG_RS14090) or (BMSHG_RS20405 or BMSHG_RS14080) or (BMSHG_RS14085 or BMSHG_RS20400) | -
Nucleoside-Diphosphate Kinase (ATP:GDP) | ATP + GDP <=> ADP + GTP | cytosol | 2.7.4.6 | BMSHG_RS09965 | -
Nucleoside-Diphosphate Kinase (ATP:UDP) | ATP + UDP <=> ADP + UTP | cytosol | 2.7.4.6 | BMSHG_RS09965 | -
CTP Synthase (NH3) | ATP + Ammonium + UTP => ADP + CTP + 2 H+ + phosphate | cytosol | 6.3.4.2 | BMSHG_RS08365 | -
UTPcytidine 5-phosphotransferase | Cytidine + UTP => CMP + H+ + UDP | cytosol | 2.7.1.48 | BMSHG_RS11545 or BMSHG_RS21430 | -
5-Nucleotidase (AMP) | AMP + H2O => Adenosine + phosphate | cytosol | 3.1.3.5 | BMSHG_RS16420 or BMSHG_RS27025 | -
Ribonucleoside-Diphosphate Reductase (ADP) | ADP + Reduced thioredoxin => dADP + H2O + Oxidized thioredoxin | cytosol | 1.17.4.1 | BMSHG_RS04700 or BMSHG_RS04695 | -
Ribonucleoside-Diphosphate Reductase (GDP) | GDP + Reduced thioredoxin => dGDP + H2O + Oxidized thioredoxin | cytosol | 1.17.4.1 | BMSHG_RS04700 or BMSHG_RS04695 | -
Deoxyguanylate Kinase (dGMP:ATP) | ATP + dGMP <=> ADP + dGDP | cytosol | 2.7.4.12, 2.7.4.13, 2.7.4.8 | BMSHG_RS22440 or BMSHG_RS02425 | -
Nucleoside-Diphosphate Kinase (ATP:dGDP) | ATP + dGDP <=> ADP + dGTP | cytosol | 2.7.4.6 | BMSHG_RS09965 | -
Ribonucleoside-Diphosphate Reductase (UDP) | Reduced thioredoxin + UDP => dUDP + H2O + Oxidized thioredoxin | cytosol | 1.17.4.1 | BMSHG_RS04700 or BMSHG_RS04695 | -
Nucleoside-Diphosphate Kinase (ATP:dUDP) | ATP + dUDP <=> ADP + dUTP | cytosol | 2.7.4.6 | BMSHG_RS09965 | -
Sulfate Adenylyltransferase | ATP + H+ + sulfate => 5-adenylyl sulfate(2-) + Diphosphate | cytosol | 2.7.7.4 | BMSHG_RS22360 | -
Adenylyl-Sulfate Kinase | 5-adenylyl sulfate(2-) + ATP => ADP + H+ + Phosphoadenosine phosphosulfate | cytosol | 2.7.1.25 | BMSHG_RS22365 | -
Thymidine Kinase (ATP:Thymidine) | ATP + Thymidine => ADP + dTMP + H+ | cytosol | 2.7.1.145, 2.7.1.21 | BMSHG_RS08315 | -
UMP Kinase | ATP + UMP <=> ADP + UDP | cytosol | 2.7.4.14, 2.7.4.22, 2.7.4.4 | - | -
ITPcytidine 5-phosphotransferase | Cytidine + ITP(3-) => CMP + H+ + IDP(3-) | cytosol | 2.7.4.14 | BMSHG_RS10060 | -
Nucleoside-Diphosphate Kinase (ATP:IDP) | ATP + IDP(3-) <=> ADP + ITP(3-) | cytosol | 2.7.4.6 | BMSHG_RS09965 | -
Deoxyadenosine Kinase | ATP + 2-deoxyadenosine => ADP + dAMP(2-) + H+ | cytosol | 2.7.1.145, 2.7.1.74, 2.7.1.76 | (BMSHG_RS25200 or BMSHG_RS25195) and (BMSHG_RS25195 or BMSHG_RS25200) | -
5-Nucleotidase (dAMP) | dAMP(2-) + H2O => 2-deoxyadenosine + phosphate | cytosol | 3.1.3.5, 3.1.3.89 | BMSHG_RS27025 or BMSHG_RS16420 | -
5-Nucleotidase (dGMP) | dGMP + H2O => Deoxyguanosine + phosphate | cytosol | 3.1.3.5, 3.1.3.89 | BMSHG_RS16420 or BMSHG_RS27025 | -
ATP:Deoxyguanosine 5-Phosphotransferase | ATP + Deoxyguanosine => ADP + dGMP + H+ | cytosol | 2.7.1.113 | (BMSHG_RS25195 or BMSHG_RS25200) and (BMSHG_RS25195 or BMSHG_RS25200) | -

Genes: BMSHG_RS15590, BMSHG_RS06125, BMSHG_RS16245, BMSHG_RS24495, BMSHG_RS04365, BMSHG_RS10375, BMSHG_RS22365, BMSHG_RS25005, BMSHG_RS08365, BMSHG_RS11545, BMSHG_RS21430, BMSHG_RS10060, BMSHG_RS25200, BMSHG_RS25195, BMSHG_RS22440, BMSHG_RS02425, BMSHG_RS24920, BMSHG_RS08315, BMSHG_RS17970, BMSHG_RS06910, BMSHG_RS10340, BMSHG_RS10335, BMSHG_RS20410, BMSHG_RS14090, BMSHG_RS20405, BMSHG_RS14080, BMSHG_RS14085, BMSHG_RS20400, BMSHG_RS03090, BMSHG_RS25165, BMSHG_RS09965, BMSHG_RS27025, BMSHG_RS16420, BMSHG_RS04700, BMSHG_RS04695, BMSHG_RS22360, BMSHG_RS18110